A KEGG organism pathway
Organism: Halobacillus litoralis (Prokaryotes > Bacteria > Bacilli > Halobacillus)
Projected from a reference pathway through KEGG orthologs, so not all of it need apply to this organism.

Reaction sequence 1
(1) D-Glyceraldehyde 3-phosphate + Pyruvate <=> 1-Deoxy-D-xylulose 5-phosphate. Pyruvate + D-Glyceraldehyde 3-phosphate <=> 1-Deoxy-D-xylulose 5-phosphate + CO2 (R05636, EC 2.2.1.7). Catalysed by 1-deoxy-D-xylulose-5-phosphate synthase: HLI_19490.
(2) 1-Deoxy-D-xylulose 5-phosphate => 2-C-Methyl-D-erythritol 4-phosphate. 2-C-Methyl-D-erythritol 4-phosphate + NADP+ <=> 1-Deoxy-D-xylulose 5-phosphate + NADPH + H+ (R05688, EC 1.1.1.267). Catalysed by 1-deoxy-D-xylulose-5-phosphate reductoisomerase: HLI_01505.
(3) 2-C-Methyl-D-erythritol 4-phosphate => 4-(Cytidine 5'-diphospho)-2-C-methyl-D-erythritol. 2-C-Methyl-D-erythritol 4-phosphate + CTP <=> 4-(Cytidine 5'-diphospho)-2-C-methyl-D-erythritol + Diphosphate (R05633, EC 2.7.7.60). Catalysed by 2-C-methyl-D-erythritol 4-phosphate cytidylyltransferase / 2-C-methyl-D-erythritol 2,4-cyclodiphosphate synthase: HLI_11015.
(4) 4-(Cytidine 5'-diphospho)-2-C-methyl-D-erythritol => 2-Phospho-4-(cytidine 5'-diphospho)-2-C-methyl-D-erythritol. 4-(Cytidine 5'-diphospho)-2-C-methyl-D-erythritol + ATP <=> 2-Phospho-4-(cytidine 5'-diphospho)-2-C-methyl-D-erythritol + ADP (R05634, EC 2.7.1.148). Catalysed by 4-diphosphocytidyl-2-C-methyl-D-erythritol kinase: HLI_11295.
(5) 2-Phospho-4-(cytidine 5'-diphospho)-2-C-methyl-D-erythritol => 2-C-Methyl-D-erythritol 2,4-cyclodiphosphate. 2-Phospho-4-(cytidine 5'-diphospho)-2-C-methyl-D-erythritol <=> 2-C-Methyl-D-erythritol 2,4-cyclodiphosphate + CMP (R05637, EC 4.6.1.12). Catalysed by 2-C-methyl-D-erythritol 4-phosphate cytidylyltransferase / 2-C-methyl-D-erythritol 2,4-cyclodiphosphate synthase: HLI_11015.
(6) 2-C-Methyl-D-erythritol 2,4-cyclodiphosphate => 1-Hydroxy-2-methyl-2-butenyl 4-diphosphate. 2-C-Methyl-D-erythritol 2,4-cyclodiphosphate + 2 Reduced ferredoxin <=> 1-Hydroxy-2-methyl-2-butenyl 4-diphosphate + H2O + 2 Oxidized ferredoxin (R08689, EC 1.17.7.1). Catalysed by (E)-4-hydroxy-3-methylbut-2-enyl-diphosphate synthase: HLI_19120. Alternatively: 1-Hydroxy-2-methyl-2-butenyl 4-diphosphate + H2O + Oxidized flavodoxin <=> 2-C-Methyl-D-erythritol 2,4-cyclodiphosphate + Reduced flavodoxin (R10859, EC 1.17.7.3). Catalysed by (E)-4-hydroxy-3-methylbut-2-enyl-diphosphate synthase: HLI_19120.
(7) 1-Hydroxy-2-methyl-2-butenyl 4-diphosphate => Isopentenyl diphosphate. 1-Hydroxy-2-methyl-2-butenyl 4-diphosphate + 2 Reduced ferredoxin + 2 H+ <=> Isopentenyl diphosphate + 2 Oxidized ferredoxin + H2O (R05884, EC 1.17.7.4). Catalysed by 4-hydroxy-3-methylbut-2-en-1-yl diphosphate reductase: HLI_19090.
(8) Isopentenyl diphosphate <=> Dimethylallyl diphosphate (R01123, EC 5.3.3.2). Catalysed by isopentenyl-diphosphate Delta-isomerase: HLI_00400.

Reaction sequence 2
(1) Dimethylallyl diphosphate + Isopentenyl diphosphate => Geranyl diphosphate. Dimethylallyl diphosphate + Isopentenyl diphosphate <=> Diphosphate + Geranyl diphosphate (R01658, EC 2.5.1.1). Catalysed by geranylgeranyl diphosphate synthase, type II: HLI_19480.
(2) Geranyl diphosphate + Isopentenyl diphosphate => trans,trans-Farnesyl diphosphate. Geranyl diphosphate + Isopentenyl diphosphate <=> Diphosphate + trans,trans-Farnesyl diphosphate (R02003, EC 2.5.1.10). Catalysed by geranylgeranyl diphosphate synthase, type II: HLI_19480.
(3) trans,trans-Farnesyl diphosphate + Isopentenyl diphosphate => Geranylgeranyl diphosphate. trans,trans-Farnesyl diphosphate + Isopentenyl diphosphate <=> Diphosphate + Geranylgeranyl diphosphate (R02061, EC 2.5.1.29). Catalysed by geranylgeranyl diphosphate synthase, type II: HLI_19480.

Further reactions
- Acetyl-CoA <=> Acetoacetyl-CoA. 2 Acetyl-CoA <=> CoA + Acetoacetyl-CoA (R00238, EC 2.3.1.9). Catalysed by acetyl-CoA C-acetyltransferase: HLI_15820, HLI_14280.
- 1-Hydroxy-2-methyl-2-butenyl 4-diphosphate => Dimethylallyl diphosphate. Dimethylallyl diphosphate + 2 Oxidized ferredoxin + H2O <=> 1-Hydroxy-2-methyl-2-butenyl 4-diphosphate + 2 Reduced ferredoxin + 2 H+ (R08210, EC 1.17.7.4). Catalysed by 4-hydroxy-3-methylbut-2-en-1-yl diphosphate reductase: HLI_19090.
- trans,trans-Farnesyl diphosphate => di-trans,poly-cis-Undecaprenyl diphosphate. trans,trans-Farnesyl diphosphate + 8 Isopentenyl diphosphate <=> di-trans,poly-cis-Undecaprenyl diphosphate + 8 Diphosphate (R06447, EC 2.5.1.31). Catalysed by undecaprenyl diphosphate synthase: HLI_01515.
- trans,trans-Farnesyl diphosphate => all-trans-Heptaprenyl diphosphate. trans,trans-Farnesyl diphosphate + 4 Isopentenyl diphosphate <=> all-trans-Heptaprenyl diphosphate + 4 Diphosphate (R09247, EC 2.5.1.30). Catalysed by heptaprenyl diphosphate synthase component 1: HLI_00460; heptaprenyl diphosphate synthase component 2: hepT (HLI_00470).

Compounds on the reference map, across all species
Pyruvate; Acetyl-CoA; D-Glyceraldehyde 3-phosphate; Isopentenyl diphosphate; Dimethylallyl diphosphate; Acetoacetyl-CoA; Geranyl diphosphate; Geranylgeranyl diphosphate; (S)-3-Hydroxy-3-methylglutaryl-CoA; (R)-Mevalonate; trans,trans-Farnesyl diphosphate; (R)-5-Phosphomevalonate; (2E,6E)-Farnesol; (R)-5-Diphosphomevalonate; all-trans-Hexaprenyl diphosphate; cis-1,4-Polyisoprene; 2-trans,6-trans-Farnesal; all-trans-Nonaprenyl diphosphate; all-trans-Octaprenyl diphosphate; all-trans-Heptaprenyl diphosphate; Protein C-terminal S-farnesyl-L-cysteine; di-trans,poly-cis-Undecaprenyl diphosphate; Protein C-terminal S-farnesyl-L-cysteine methyl ester; Phytyl diphosphate; ditrans,polycis-Polyprenyl diphosphate; Polyprenol; 2-C-Methyl-D-erythritol 4-phosphate; 4-(Cytidine 5'-diphospho)-2-C-methyl-D-erythritol; 2-Phospho-4-(cytidine 5'-diphospho)-2-C-methyl-D-erythritol; 1-Deoxy-D-xylulose 5-phosphate; 2-C-Methyl-D-erythritol 2,4-cyclodiphosphate; 1-Hydroxy-2-methyl-2-butenyl 4-diphosphate; Isoprene; 2-cis,6-trans-Farnesyl diphosphate; all-trans-Decaprenyl diphosphate; trans,octacis-Decaprenyl diphosphate; Farnesylcysteine; 2-cis,6-cis-Farnesyl diphosphate; tritrans,heptacis-Undecaprenyl diphosphate; trans,polycis-Polyprenyl diphosphate; S-Farnesyl protein; trans,trans-Farnesyl phosphate; Isopentenyl phosphate; (R)-Mevalonate 3-phosphate; (R)-Mevalonate 3,5-bisphosphate; trans-Anhydromevalonate 5-phosphate

This pathway is Terpenoid backbone biosynthesis - Halobacillus litoralis.
KEGG pathway hli00900
Class: Metabolism > Metabolism of terpenoids and polyketides

Terpenoids, also known as isoprenoids, are a large class of natural products consisting of isoprene (C5) units. There are two biosynthetic pathways, the mevalonate pathway and the non-mevalonate pathway or the MEP/DOXP pathway, for the terpenoid building blocks: isopentenyl diphosphate (IPP) and dimethylallyl diphosphate (DMAPP). The action of prenyltransferases then generates higher-order building blocks: geranyl diphosphate (GPP), farsenyl diphosphate (FPP), and geranylgeranyl diphosphate (GGPP), which are the precursors of monoterpenoids (C10), sesquiterpenoids (C15), and diterpenoids (C20), respectively. Condensation of these building blocks gives rise to the precursors of sterols (C30) and carotenoids (C40). The MEP/DOXP pathway is absent in higher animals and fungi, but in green plants the MEP/DOXP and mevalonate pathways co-exist in separate cellular compartments. The MEP/DOXP pathway, operating in the plastids, is responsible for the formation of essential oil monoterpenes and linalyl acetate, some sesquiterpenes, diterpenes, and carotenoids and phytol. The mevalonate pathway, operating in the cytosol, gives rise to triterpenes, sterols, and most sesquiterpenes.

Modules complete in this genome
- C10-C20 isoprenoid biosynthesis, bacteria (M00364)
- C5 isoprenoid biosynthesis, non-mevalonate pathway (M00096)

Related pathways
- Glycolysis / Gluconeogenesis; Ubiquinone and other terpenoid-quinone biosynthesis; Cysteine and methionine metabolism; Carotenoid biosynthesis
